# Cyanoamino acid metabolism - Halomicrobium mukohataei
KEGG pathway hmu00460
Organism: Halomicrobium mukohataei (Prokaryotes > Archaea > Methanobacteriota > Halomicrobium)
Genes are placed on KEGG's reference pathway by orthology. The organism may not use every step.
Class: Metabolism > Metabolism of other amino acids

Reactions
  L-Asparagine => L-Aspartate. L-Asparagine + H2O <=> L-Aspartate + Ammonia (R00485, EC 3.5.1.1). Catalysed by L-asparaginase / beta-aspartyl-peptidase: Hmuk_1507.
  3-Cyano-L-alanine => gamma-Glutamyl-beta-cyanoalanine. 3-Cyano-L-alanine + L-Glutamate <=> gamma-Glutamyl-beta-cyanoalanine + H2O (R03970, EC 2.3.2.2). Catalysed by gamma-glutamyltranspeptidase / glutathione hydrolase: Hmuk_0292.
  3-Aminopropiononitrile => gamma-Glutamyl-beta-aminopropiononitrile. 3-Aminopropiononitrile + L-Glutamate <=> gamma-Glutamyl-beta-aminopropiononitrile + H2O (R03971, EC 2.3.2.2). Catalysed by gamma-glutamyltranspeptidase / glutathione hydrolase: Hmuk_0292.
  Glycine <=> L-Serine. 5,10-Methylenetetrahydrofolate + Glycine + H2O <=> Tetrahydrofolate + L-Serine (R00945, EC 2.1.2.1). Catalysed by glycine hydroxymethyltransferase: Hmuk_2892, Hmuk_2216.
